# LOC104086062 targets

Organism: Nicotiana tomentosiformis
Source: PlantRegMap

Genes with the motif in their promoter (154):
LOC104106147, LOC104107389, LOC104098871, LOC104103943, LOC104088196, LOC104120309, LOC104091285, LOC104088874, LOC104106529, LOC104105151, LOC104090620, LOC104111970, LOC104095871, LOC104121603, LOC104092778, LOC104096686, LOC104114145, LOC104096927, LOC104099467, LOC104099066, LOC104105081, LOC104116835, LOC104121445, LOC104121149, LOC104086925,
LOC104106492, LOC104092783, LOC104107584, LOC104087986, LOC104085578, LOC104088321, LOC104115136, LOC104092089, LOC104094523, LOC104116209, LOC104091464, LOC104094186, LOC104100944, LOC104086084, LOC104094114, LOC104089076, LOC104102819, LOC104120120, LOC104102541, LOC104111097, LOC104115632, LOC104091081, LOC104095772, LOC104093457, LOC104118130,
LOC104097140, LOC104118694, LOC104088331, LOC104110326, LOC104097863, LOC104108640, LOC104107767, LOC104089530, LOC104121553, LOC104088348, LOC104118231, LOC104091001, LOC104103871, LOC104107437, LOC104113068, LOC104099099, LOC104089334, LOC104087820, LOC104117021, LOC104092465, LOC104085523, LOC104103882, LOC104120082, LOC104091193, LOC104085925,
LOC104097682, LOC104085713, LOC104107436, LOC104104615, LOC104115809, LOC104113320, LOC104096648, LOC104089708, LOC104102093, LOC104110808, LOC104096068, LOC104112745, LOC104099336, LOC104092495, LOC104084480, LOC104086534, LOC104110728, LOC104106974, LOC104092726, LOC104119364, LOC104111876, LOC104107583, LOC104110023, LOC104106863, LOC104093773,
LOC104098255, LOC104094484, LOC104120000, TRNAL-CAA, LOC104109262, LOC104119643, LOC104114057, LOC104088786, LOC104084767, LOC104118391, LOC104104671, LOC104105659, LOC104096646, LOC104116979, LOC104088076, LOC104086039, LOC104101378, LOC104090141, LOC104106282, LOC104101763, LOC104110528, LOC104103409, LOC104086875, LOC104098800, LOC104111494,
LOC104110897, LOC104091798, TRNAL-UAG, LOC104096533, LOC104093225, LOC104087691, LOC104117316, LOC104104271, LOC104111323, LOC104094452, LOC104112903, LOC104093733, LOC104102899, LOC104093540, LOC104107498, LOC104095457, LOC104085794, LOC104117881, LOC104089436, LOC104104568, LOC104120892, LOC104105959, LOC104091932, LOC104097393, LOC104102368,
LOC104091704, LOC104087987, LOC104108588, LOC104112799
